Phenylpropanoid biosynthesis in Sphingobacterium daejeonense
Subsystem of 371142.5 (emmamglass/ProbioticsAndWomensHealth), a genome-scale metabolic model of Sphingobacterium daejeonense. It holds 4 reactions and 9 genes.
The model file names no subsystems; reactions are grouped by the subsystem or pathway that their identifiers have in BiGG, VMH, KEGG or MetaCyc, so a group may be only a fragment of its pathway.
Identifiers like salh:HMF8227_00894 are KEGG genes, often of other species, which seem to stand in for this genome's matching genes.

reaction | equation | compartment | EC | gene rule | PMID
Beta-D-Glucosyl-2-Coumarinate Glucohydrolase | beta-D-Glucosyl-2-coumarinate + H2O ⇌ beta-D-Glucose + 2-Coumarinate | cytosol | 3.2.1.21 | salh:HMF8227_00894 or bvs:BARVI_10635 or pary:A4V02_09075 or bis:DXK01_002960 or blq:L21SP5_02988 or sdj:NCTC13534_03053 or lxy:O159_27230 | -
phenylacrylic acid decarboxylase | 4-Coumarate + H+ → 4-Vinylphenol + CO2 | cytosol | 4.1.1.- | sdj:NCTC13534_02265 | -
rxn02415 | Caffeate + H+ → 3,4-Dihydroxystyrene + CO2 | cytosol | 4.1.1.- | sdj:NCTC13534_02265 | -
S-Adenosyl-L-Methionine:Caffeoyl-Coa 3-O-Methyltransferase | 5-Hydroxyferuloyl-CoA + S-Adenosyl-L-methionine ⇌ Sinapoyl-CoA + S-Adenosyl-homocysteine + H+ | cytosol | 2.1.1.104 | sdj:NCTC13534_05576 | -